# Biosynthesis of unsaturated fatty acids - Hymenobacter volaticus
KEGG pathway hvl01040
Organism: Hymenobacter volaticus (Prokaryotes > Bacteria > Bacteroidota > Hymenobacter)
Genes are placed on KEGG's reference pathway by orthology. The organism may not use every step.
Class: Metabolism > Lipid metabolism

Reactions:
* Palmitoyl-CoA => Hexadecanoic acid. Palmitoyl-CoA + H2O <=> CoA + Hexadecanoic acid (R01274, EC 3.1.2.2, 3.1.2.-). Catalysed by acyl-CoA thioesterase I: MUN86_11345, MUN86_22780.
* Octadecanoyl-[acyl-carrier protein] => Oleoyl-[acyl-carrier protein]. Octadecanoyl-[acyl-carrier protein] + 2 Reduced ferredoxin + Oxygen + 2 H+ <=> Oleoyl-[acyl-carrier protein] + 2 Oxidized ferredoxin + 2 H2O (R03370, EC 1.14.19.2). Catalysed by acyl-[acyl-carrier protein] desaturase: MUN86_09855.
* Stearoyl-CoA => Oleoyl-CoA. Stearoyl-CoA + 2 Ferrocytochrome b5 + Oxygen + 2 H+ <=> Oleoyl-CoA + 2 Ferricytochrome b5 + 2 H2O (R02222, EC 1.14.19.1). Catalysed by stearoyl-CoA desaturase (Delta-9 desaturase): MUN86_17710.
* Palmitoyl-CoA => Palmitoleoyl-CoA. Palmitoyl-CoA + 2 Ferrocytochrome b5 + Oxygen + 2 H+ <=> Palmitoleoyl-CoA + 2 Ferricytochrome b5 + 2 H2O (R12173, EC 1.14.19.1). Catalysed by stearoyl-CoA desaturase (Delta-9 desaturase): MUN86_17710.
